One subsystem of AGORA2 Clostridium boliviensis ERR171272, a genome-scale metabolic model of Clostridium boliviensis ERR171272, version 2.01: 8 reactions and 8 genes.

1. acyl-carrier protein synthase, EC 2.7.8.7
   apoprotein + CoA -> acyl carrier protein + H+ + adenosine 3,5-bismonophosphate(4-)  (cytosol)

2. 2 dehydropantoate 2 reductase, EC 1.1.1.169
   2-Dehydropantoate + H+ + NADPH <-> NADP+ + (R)-Pantoate  (cytosol)
   Genes: ERR171272.contigs.RAST.CDS.6009 or (ERR171272.contigs.RAST.CDS.4827 or ERR171272.contigs.RAST.CDS.2871)

3. Pantothenate Kinase, EC 2.7.1.33
   ATP + (R)-Pantothenate -> D-4-Phosphopantothenate + ADP + H+  (cytosol)
   Genes: ERR171272.contigs.RAST.CDS.2306 or ERR171272.contigs.RAST.CDS.2052

4. Phosphopantothenate-Cysteine Ligase, EC 6.3.2.-, 6.3.2.5
   D-4-Phosphopantothenate + ATP + L-cysteine -> N-((R)-4-Phosphopantothenoyl)-L-cysteine + AMP + H+ + Diphosphate  (cytosol)
   Genes: ERR171272.contigs.RAST.CDS.2305

5. Phosphopantothenoylcysteine Decarboxylase, EC 4.1.1.36
   N-((R)-4-Phosphopantothenoyl)-L-cysteine + H+ -> CO2 + Pantetheine 4-phosphate  (cytosol)
   Genes: ERR171272.contigs.RAST.CDS.2305 and ERR171272.contigs.RAST.CDS.2305

6. Phosphopantetheine Adenylyltransferase (Ec 2.7.7.3)
   ATP + H+ + Pantetheine 4-phosphate -> Dephospho-CoA + Diphosphate  (cytosol)
   Genes: ERR171272.contigs.RAST.CDS.155

7. Dephospho Coenzyme A Kinase, EC 2.7.1.24
   ATP + Dephospho-CoA -> ADP + CoA + H+  (cytosol)
   Genes: ERR171272.contigs.RAST.CDS.1655

8. (R)-4-Phosphopantothenate:L-Cysteine Ligase Ec:6.3.2.5
   D-4-Phosphopantothenate + CTP + L-cysteine -> N-((R)-4-Phosphopantothenoyl)-L-cysteine + CMP + H+ + Diphosphate  (cytosol)
   Genes: ERR171272.contigs.RAST.CDS.2305

Subsystem: CoA synthesis